Pathway: Other types of O-glycan biosynthesis - Streptomyces coralus
KEGG pathway scoa00514
Organism: Streptomyces coralus (Prokaryotes > Bacteria > Actinomycetota > Streptomyces)
Derived from the reference map by orthology, which does not show that the pathway is active here.
Class: Metabolism > Glycan biosynthesis and metabolism

## Reactions
- Dolichyl phosphate D-mannose + [Protein]-L-serine <=> Dolichyl phosphate + G13027 (R07620, EC 2.4.1.109). Catalysed by dolichyl-phosphate-mannose-protein mannosyltransferase: QU709_25055, QU709_39670.
